# Estrogen signaling pathway - Alexandromys fortis (reed vole)
KEGG pathway mfot04915
Organism: Alexandromys fortis (reed vole) (Eukaryotes > Animals > Mammals > Rodents)
Projected from a reference pathway through KEGG orthologs, so not all of it need apply to this organism.
Class: Organismal Systems > Endocrine system

Interactions and regulation (reference wiring, genes placed by orthology)
* Key: -> activation, -| inhibition, => induced expression, =| repressed expression, --- binding, -+- dissociation, ..> indirect effect, -/- lost interaction, ... state change.
* Estradiol-17beta --- Esr1/Esr2
* Estradiol-17beta -> Gper1
* Gper1 -> 126508019 [GNAS]/126508023 [GNAS]
* 126508019 [GNAS]/126508023 [GNAS] -> Src; Adcy1 group (Adcy1, Adcy2, Adcy3, Adcy4, Adcy5, Adcy6, Adcy7, Adcy8, Adcy9)
* Src -> Mmp2/Mmp9
* Mmp2/Mmp9 -> Hbegf
* Hbegf -> Hbegf
* Hbegf -> Egfr
* Egfr -> Shc1 group (Shc1, Shc2, Shc3, Shc4); Pik3ca group (Pik3ca, Pik3cb, Pik3cd, Pik3r2, Pik3r3, Pik3r1)
* Shc1 group -> Grb2
* Grb2 -> Sos2/Sos1
* Sos2/Sos1 -> Hras/Kras/Nras
* Hras/Kras/Nras -> Raf1
* Raf1 -> Map2k1/Map2k2
* Map2k1/Map2k2 -> Mapk1/Mapk3
* Mapk1/Mapk3 -> Esr1/Esr2; Creb1 group (Creb1, Atf2, Atf4, Creb3l4, Creb3l3, Creb3l1, Creb3l2, Creb3, Creb5, Atf6b) (phosphorylation)
* Esr1/Esr2 --- Fos/Jun/Sp1
* Pik3ca group -> Akt2/Akt3/Akt1 (indirect effect)
* Adcy1 group -> 3',5'-Cyclic AMP
* 3',5'-Cyclic AMP -> Prkaca/Prkacb/126512697 [PKA]
* Prkaca/Prkacb/126512697 [PKA] -| Raf1
* the complex of Ncoa1/Ncoa2/Ncoa3 + Esr1/Esr2 => Bcl2; Ebag9; Krt18 group (Krt18, Krt17, Krt16, Krt28, Krt24, Krt25, Krt40, Krt39, Krt23, Krt10, Krt36, Krt32, Krt35, Krt12, 126510267 [KRT1], 126510268 [KRT1], 126510269 [KRT1], 126510271 [KRT1], 126510357 [KRT1], 126510362 [KRT1], 126510368 [KRT1], 126510471 [KRT1], 126510472 [KRT1], 126510473 [KRT1], 126510475 [KRT1]); Ctsd; Tff1; Pgr; Greb1
* the complex of Ncoa1/Ncoa2/Ncoa3 + Esr1/Esr2 => Tff1; Pgr; Tgfa; Rara
* Pomc -> Oprm1
* Oprm1 -> Gnai3 group (Gnai3, Gnai2, Gnai1, Gnao1, 126512093 [GNAI])
* Gnai3 group -> Kcnj3 group (Kcnj3, Kcnj6, Kcnj9, Kcnj5)
* 4-Aminobutanoate -> Gabbr1/Gabbr2
* Gabbr1/Gabbr2 -> Gnai3 group
* Grm1 -> 126510731 [GNAQ]
* 126510731 [GNAQ] -> Plcb1 group (Plcb1, Plcb4, Plcb2, Plcb3)
* Plcb1 group -> Diacylglycerol; D-myo-Inositol 1,4,5-trisphosphate
* D-myo-Inositol 1,4,5-trisphosphate -> Itpr1/Itpr2/Itpr3
* Diacylglycerol -> Prkcd
* Prkcd -> Adcy1 group
* Prkaca/Prkacb/126512697 [PKA] -| Kcnj3 group
* Prkaca/Prkacb/126512697 [PKA] -> Creb1 group (phosphorylation)
* Calcium cation -> Calm3 group (Calm3, Calm2, Calm1, Calml4, 126506775 [CALM], 126506795 [CALM])
* Calm3 group -> Nos3
* Nos3 -> Nitric oxide
* Nitric oxide -> Creb1 group
* Estradiol-17beta -> Esr1/Esr2
* Esr1/Esr2 -> Src
* Src -> Pik3ca group; Hras/Kras/Nras
* Akt2/Akt3/Akt1 -> Nos3

Genes
* Pik3ca (126499173): phosphatidylinositol 4,5-bisphosphate 3-kinase catalytic subunit alpha isoform [K00922; EC 2.7.1.153]
* Pik3cb (126499912): phosphatidylinositol 4,5-bisphosphate 3-kinase catalytic subunit beta isoform isoform X1 [K00922; EC 2.7.1.153]
* Pik3cd (126508229): phosphatidylinositol 4,5-bisphosphate 3-kinase catalytic subunit delta isoform isoform X1 [K00922; EC 2.7.1.153]
* Ctsd (126498544): cathepsin D [K01379; EC 3.4.23.5]
* Mmp2 (126502468): 72 kDa type IV collagenase [K01398; EC 3.4.24.24]
* Mmp9 (126506880): matrix metalloproteinase-9 isoform X1 [K01403; EC 3.4.24.35]
* Bcl2 (126487103): apoptosis regulator Bcl-2 [K02161]
* Calm3 (126494792): calmodulin-3 [K02183]
* Calm2 (126504141): calmodulin-2 [K02183]
* 126506775: calmodulin-like protein 3 [K02183]
* 126506795: calmodulin-4-like isoform X1 [K02183]
* Calm1 (126507242): calmodulin-1 [K02183]
* Calml4 (126507402): calmodulin-like protein 4 isoform X1 [K02183]
* Pik3r2 (126491758): phosphatidylinositol 3-kinase regulatory subunit beta [K02649]
* Pik3r3 (126494148): phosphatidylinositol 3-kinase regulatory subunit gamma [K02649]
* Pik3r1 (126512534): phosphatidylinositol 3-kinase regulatory subunit alpha isoform X1 [K02649]
* Hras (126498807): GTPase HRas [K02833]
* Sos2 (126508440): son of sevenless [K03099]
* Sos1 (126514526): son of sevenless [K03099]
* 126494897: heat shock 70 kDa protein 1A [K03283]
* Hspa1l (126494898): heat shock 70 kDa protein 1-like [K03283]
* 126495372: heat shock 70 kDa protein 1A [K03283]
* 126495373: heat shock 70 kDa protein 1A [K03283]
* Hspa8 (126495911): heat shock cognate 71 kDa protein [K03283]
* 126502327: heat shock cognate 71 kDa protein-like [K03283]
* Hspa6 (126511180): LOW QUALITY PROTEIN: heat shock 70 kDa protein 6 [K03283]
* Hsp90ab1 (126486871): heat shock protein HSP 90-beta [K04079]
* Hsp90aa1 (126509085): heat shock protein HSP 90-alpha [K04079]
* Oprm1 (126497649): mu-type opioid receptor [K04215]
* Gper1 (126514338): G-protein coupled estrogen receptor 1 [K04246]
* Prkaca (126487741): cAMP-dependent protein kinase catalytic subunit alpha [K04345; EC 2.7.11.11]
* Prkacb (126512376): cAMP-dependent protein kinase catalytic subunit beta isoform X1 [K04345; EC 2.7.11.11]
* 126512697: cAMP-dependent protein kinase catalytic subunit alpha-like [K04345; EC 2.7.11.11]
* Egfr (126500934): epidermal growth factor receptor isoform X1 [K04361; EC 2.7.10.1]
* Grb2 (126500407): growth factor receptor-bound protein 2 [K04364]
* Raf1 (126505550): RAF proto-oncogene serine/threonine-protein kinase isoform X1 [K04366; EC 2.7.11.1]
* Map2k1 (126507499): dual specificity mitogen-activated protein kinase kinase 1 isoform X1 [K04368; EC 2.7.12.2]
* Map2k2 (126489299): dual specificity mitogen-activated protein kinase kinase 2 isoform X1 [K04369; EC 2.7.12.2]
* Mapk1 (126489023): mitogen-activated protein kinase 1 [K04371; EC 2.7.11.24]
* Mapk3 (126515955): mitogen-activated protein kinase 3 [K04371; EC 2.7.11.24]
* Atf4 (126515727): cyclic AMP-dependent transcription factor ATF-4 [K04374]
* Fos (126515189): protein c-Fos [K04379]
* Jun (126497948): transcription factor Jun [K04448]
* Atf2 (126487367): cyclic AMP-dependent transcription factor ATF-2 isoform X1 [K04450]
* Akt2 (126492538): RAC-beta serine/threonine-protein kinase [K04456; EC 2.7.11.1]
* Akt3 (126502126): RAC-gamma serine/threonine-protein kinase isoform X1 [K04456; EC 2.7.11.1]
* Akt1 (126509082): RAC-alpha serine/threonine-protein kinase [K04456; EC 2.7.11.1]
* Gnao1 (126502958): guanine nucleotide-binding protein G(o) subunit alpha isoform X1 [K04534]
* Grm1 (126513312): metabotropic glutamate receptor 1 [K04603]
* Gabbr1 (126494271): gamma-aminobutyric acid type B receptor subunit 1 [K04615]
* Gabbr2 (126509791): gamma-aminobutyric acid type B receptor subunit 2 [K04615]
* Gnai3 (126487932): guanine nucleotide-binding protein G(i) subunit alpha [K04630]
* Gnai2 (126499907): guanine nucleotide-binding protein G(i) subunit alpha [K04630]
* Gnai1 (126500134): guanine nucleotide-binding protein G(i) subunit alpha [K04630]
* 126512093: guanine nucleotide-binding protein G(i) subunit alpha [K04630]
* 126508019: guanine nucleotide-binding protein G(s) subunit alpha [K04632]
* 126508023: guanine nucleotide-binding protein G(s) subunit alpha [K04632]
* 126510731: guanine nucleotide-binding protein G(q) subunit alpha [K04634]
* Sp1 (126491183): transcription factor Sp1 isoform X1 [K04684]
* Itpr1 (126490074): inositol 1,4,5-triphosphate receptor type 1 [K04958]
* Itpr2 (126515231): inositol 1,4,5-triphosphate receptor type 2 [K04959]
* Itpr3 (126499493): inositol 1,4,5-triphosphate receptor type 3 [K04960]
* Kcnj3 (126500279): potassium inwardly-rectifying channel subfamily J member 3 [K04997]
* Kcnj5 (126487347): potassium inwardly-rectifying channel subfamily J member 5 [K04999]
* Kcnj6 (126513590): G protein-activated inward rectifier potassium channel 2 [K05000]
* Kcnj9 (126502023): potassium inwardly-rectifying channel subfamily J member 9 [K05002]
* Pomc (126490723): pro-opiomelanocortin [K05228]
* Src (126507045): proto-oncogene tyrosine-protein kinase Src [K05704; EC 2.7.10.2]
* Plcb1 (126494829): 1-phosphatidylinositol 4,5-bisphosphate phosphodiesterase beta-1 isoform X1 [K05858; EC 3.1.4.11]
* Plcb4 (126496688): 1-phosphatidylinositol 4,5-bisphosphate phosphodiesterase beta-4 isoform X1 [K05858; EC 3.1.4.11]
* Plcb2 (126496753): 1-phosphatidylinositol 4,5-bisphosphate phosphodiesterase beta-2 isoform X1 [K05858; EC 3.1.4.11]
* Plcb3 (126498359): 1-phosphatidylinositol 4,5-bisphosphate phosphodiesterase beta-3 [K05858; EC 3.1.4.11]
* Creb1 (126508777): cyclic AMP-responsive element-binding protein 1 isoform X1 [K05870]
* Prkcd (126511136): protein kinase C delta type isoform X1 [K06068; EC 2.7.11.13]
* Shc1 (126516104): SHC-transforming protein 1 [K06279]
* Krt18 (126493595): keratin, type I cytoskeletal 18 [K07604]
* 126510267: keratin, type I cytoskeletal 19 isoform X1 [K07604]
* 126510268: keratin, type I cytoskeletal 14 [K07604]
* 126510269: keratin, type I cytoskeletal 15 [K07604]
* Krt17 (126510270): keratin, type I cytoskeletal 17 isoform X1 [K07604]
* 126510271: keratin, type I cytoskeletal 42 [K07604]
* Krt16 (126510334): keratin, type I cytoskeletal 16 [K07604]
* 126510357: keratin, type I cytoskeletal 13 isoform X1 [K07604]
* 126510362: keratin, type I cytoskeletal 26 [K07604]
* Krt28 (126510363): keratin, type I cytoskeletal 28 [K07604]
* 126510368: keratin, type I cytoskeletal 27 [K07604]
* Krt24 (126510376): keratin, type I cytoskeletal 24 [K07604]
* Krt25 (126510385): keratin, type I cytoskeletal 25 [K07604]
* Krt40 (126510393): keratin, type I cytoskeletal 40 isoform X1 [K07604]
* Krt39 (126510400): keratin, type I cytoskeletal 39 [K07604]
* Krt23 (126510452): keratin, type I cytoskeletal 23 [K07604]
* 126510471: keratin, type I cuticular Ha1 [K07604]
* 126510472: keratin, type I cuticular Ha3-I [K07604]
* 126510473: keratin, type I cuticular Ha3-II [K07604]
* 126510475: keratin, type I cuticular Ha4 [K07604]
* Krt10 (126510480): keratin, type I cytoskeletal 10 isoform X1 [K07604]
* Krt36 (126510490): keratin, type I cuticular Ha6 [K07604]
* Krt32 (126510491): keratin, type I cuticular Ha2 [K07604]
* Krt35 (126510492): keratin, type I cuticular Ha5 [K07604]
* Krt12 (126510553): keratin, type I cytoskeletal 12 [K07604]
* Kras (126515221): GTPase KRas isoform X1 [K07827]
* Nras (126510868): GTPase NRas [K07828]
* Adcy1 (126500995): adenylate cyclase type 1 [K08041; EC 4.6.1.1]
* Adcy2 (126503179): adenylate cyclase type 2 [K08042; EC 4.6.1.1]
* Adcy3 (126490736): adenylate cyclase type 3 isoform X1 [K08043; EC 4.6.1.1]
* Adcy4 (126490851): adenylate cyclase type 4 isoform X1 [K08044; EC 4.6.1.1]
* Adcy5 (126512151): adenylate cyclase type 5 [K08045; EC 4.6.1.1]
* Adcy6 (126493775): adenylate cyclase type 6 [K08046; EC 4.6.1.1]
* Adcy7 (126487138): adenylate cyclase type 7 isoform X1 [K08047; EC 4.6.1.1]
* Adcy8 (126503596): adenylate cyclase type 8 [K08048; EC 4.6.1.1]
* Adcy9 (126492532): adenylate cyclase type 9 isoform X1 [K08049; EC 4.6.1.1]
* Hbegf (126493394): heparin-binding EGF-like growth factor [K08523]
* Rara (126510185): retinoic acid receptor alpha isoform X1 [K08527]
* Esr1 (126497559): estrogen receptor isoform X1 [K08550]
* Esr2 (126508461): estrogen receptor beta isoform X1 [K08551]
* Pgr (126513682): progesterone receptor [K08556]
* Tgfa (126515578): protransforming growth factor alpha [K08774]
* Creb5 (126509567): cyclic AMP-responsive element-binding protein 5 isoform X1 [K09047]
* Creb3l4 (126486506): cyclic AMP-responsive element-binding protein 3-like protein 4 isoform X1 [K09048]
* Creb3l3 (126489302): cyclic AMP-responsive element-binding protein 3-like protein 3 [K09048]
* Creb3l1 (126489793): cyclic AMP-responsive element-binding protein 3-like protein 1 isoform X1 [K09048]
* Creb3l2 (126505257): cyclic AMP-responsive element-binding protein 3-like protein 2 isoform X1 [K09048]
* Creb3 (126509830): cyclic AMP-responsive element-binding protein 3 [K09048]
* Atf6b (126495200): cyclic AMP-dependent transcription factor ATF-6 beta [K09049]
* Ncoa1 (126490712): nuclear receptor coactivator 1 isoform X1 [K09101; EC 2.3.1.48]
* Hsp90b1 (126503721): endoplasmin [K09487]
* Fkbp4 (126488477): peptidyl-prolyl cis-trans isomerase FKBP4 [K09571; EC 5.2.1.8]
* Fkbp5 (126499337): peptidyl-prolyl cis-trans isomerase FKBP5 [K09571; EC 5.2.1.8]
* Ncoa2 (126501413): nuclear receptor coactivator 2 [K11255]
* Ncoa3 (126506832): nuclear receptor coactivator 3 isoform X1 [K11256; EC 2.3.1.48]
* Nos3 (126489431): nitric oxide synthase, endothelial [K13242; EC 1.14.13.39]
* Shc2 (126489227): SHC-transforming protein 2 [K17447]
* Shc3 (126502881): SHC-transforming protein 3 [K17448]
* Shc4 (126496689): SHC-transforming protein 4 [K17449]
* Ebag9 (126513950): estrogen receptor-binding fragment-associated gene 9 protein [K22455]
* Tff1 (126502679): trefoil factor 1 [K22456]
* Greb1 (126501269): growth regulating estrogen receptor binding 1 [K27477]
